# Lipopolysaccharide biosynthesis - Dialister hominis
KEGG pathway dho00540
Organism: Dialister hominis (Prokaryotes > Bacteria > other Bacillota > Dialister)
Genes are placed on KEGG's reference pathway by orthology. The organism may not use every step.
Class: Metabolism > Glycan biosynthesis and metabolism

[KDO2-lipid A biosynthesis, Raetz pathway, LpxL-LpxM type (module M00060, partly present)]
Step 1: UDP-N-acetyl-alpha-D-glucosamine => UDP-3-O-(3-hydroxytetradecanoyl)-N-acetylglucosamine. (3R)-3-Hydroxytetradecanoyl-[acyl-carrier protein] + UDP-N-acetyl-alpha-D-glucosamine <=> Acyl-carrier protein + UDP-3-O-(3-hydroxytetradecanoyl)-N-acetylglucosamine (R04567, EC 2.3.1.129). Catalysed by UDP-N-acetylglucosamine acyltransferase: lpxA_1 (Dia5BBH33_16980), lpxA_2 (Dia5BBH33_16990).
Step 2: UDP-3-O-(3-hydroxytetradecanoyl)-N-acetylglucosamine => UDP-3-O-(3-hydroxytetradecanoyl)-D-glucosamine. UDP-3-O-(3-hydroxytetradecanoyl)-N-acetylglucosamine + H2O <=> UDP-3-O-(3-hydroxytetradecanoyl)-D-glucosamine + Acetate (R04587, EC 3.5.1.108). Catalysed by UDP-3-O-[3-hydroxymyristoyl] N-acetylglucosamine deacetylase: lpxC (Dia5BBH33_16960).
Step 3: UDP-3-O-(3-hydroxytetradecanoyl)-D-glucosamine => UDP-2,3-bis(3-hydroxytetradecanoyl)glucosamine. UDP-3-O-(3-hydroxytetradecanoyl)-D-glucosamine + (3R)-3-Hydroxytetradecanoyl-[acyl-carrier protein] <=> UDP-2,3-bis(3-hydroxytetradecanoyl)glucosamine + Acyl-carrier protein (R04550, EC 2.3.1.191). Catalysed by UDP-3-O-[3-hydroxymyristoyl] glucosamine N-acyltransferase: lpxD (Dia5BBH33_10250).
Step 4: UDP-2,3-bis(3-hydroxytetradecanoyl)glucosamine => Lipid X. UDP-2,3-bis(3-hydroxytetradecanoyl)glucosamine + H2O <=> UMP + Lipid X (R04549, EC 3.6.1.54). Catalysed by UDP-2,3-diacylglucosamine hydrolase: Dia5BBH33_02550.
Step 5: UDP-2,3-bis(3-hydroxytetradecanoyl)glucosamine + Lipid X => Lipid A disaccharide. UDP-2,3-bis(3-hydroxytetradecanoyl)glucosamine + Lipid X <=> UDP + Lipid A disaccharide (R04606, EC 2.4.1.182). Catalysed by lipid-A-disaccharide synthase: lpxB (Dia5BBH33_02560).
Step 6: Lipid A disaccharide => 2,3,2'3'-Tetrakis(3-hydroxytetradecanoyl)-D-glucosaminyl-1,6-beta-D-glucosamine 1,4'-bisphosphate. ATP + Lipid A disaccharide <=> ADP + 2,3,2'3'-Tetrakis(3-hydroxytetradecanoyl)-D-glucosaminyl-1,6-beta-D-glucosamine 1,4'-bisphosphate (R04657, EC 2.7.1.130). Catalysed by tetraacyldisaccharide 4'-kinase: lpxK (Dia5BBH33_02590).
Step 7: 2,3,2'3'-Tetrakis(3-hydroxytetradecanoyl)-D-glucosaminyl-1,6-beta-D-glucosamine 1,4'-bisphosphate => 3-Deoxy-D-manno-octulosonyl-lipid IV(A). 2,3,2'3'-Tetrakis(3-hydroxytetradecanoyl)-D-glucosaminyl-1,6-beta-D-glucosamine 1,4'-bisphosphate + CMP-3-deoxy-D-manno-octulosonate <=> 3-Deoxy-D-manno-octulosonyl-lipid IV(A) + CMP (R04658, EC 2.4.99.12). Catalysed by 3-deoxy-D-manno-octulosonic-acid transferase: kdtA (Dia5BBH33_02580).
Step 8: 3-Deoxy-D-manno-octulosonyl-lipid IV(A) => KDO2-lipid IVA. 3-Deoxy-D-manno-octulosonyl-lipid IV(A) + CMP-3-deoxy-D-manno-octulosonate <=> KDO2-lipid IVA + CMP (R05074, EC 2.4.99.13). Catalysed by 3-deoxy-D-manno-octulosonic-acid transferase: kdtA.
Step 9: KDO2-lipid IVA => Lauroyl-KDO2-lipid IV(A). Reaction R05146. No gene is listed for this step.
Step 10: Lauroyl-KDO2-lipid IV(A) => KDO2-lipid A. Reaction R05075. No gene is listed for this step.

[Further reactions]
  3-Deoxy-D-manno-octulosonyl-lipid IV(A) + CMP-3-deoxy-D-manno-octulosonate <=> Di[3-deoxy-D-manno-octulosonyl]-lipid IV(A) + CMP (R06285, EC 2.4.99.13). Catalysed by 3-deoxy-D-manno-octulosonic-acid transferase: kdtA.

[Other genes on the map]
  rfaF (Dia5BBH33_09710): lipopolysaccharide heptosyltransferase I [K02841; EC 2.4.99.23]
  Dia5BBH33_11410: ADP-heptose--LPS heptosyltransferase [K02843; EC 2.4.99.24]
  Dia5BBH33_05040: phosphoethanolamine transferase CptA [K19353; EC 2.7.8.-]
  Dia5BBH33_12210: hypothetical protein [K19353; EC 2.7.8.-]
  Dia5BBH33_19100: hypothetical protein [K19353; EC 2.7.8.-]
  Dia5BBH33_20990: hypothetical protein [K19353; EC 2.7.8.-]
